AGORA2 Terrisporobacter mayombei ERR2221147, a genome-scale metabolic model of Terrisporobacter mayombei ERR2221147: subsystems with one or two reactions

Tryptophan metabolism
1. Acetyl Coenzyme A C-Acetyltransferase (ACACT1r), EC 2.3.1.9
   2 Acetyl-CoA ⇌ Acetoacetyl-CoA + Coenzyme A  (cytosol)
   Genes: ERR2221147.contigs.RAST.CDS.1729 or ERR2221147.contigs.RAST.CDS.1729

Biotin metabolism
1. biotin-carboxyl-carrier-protein:carbon-dioxide ligase (ADP-forming) (BTNCLi)
   Holocarboxylase (biotin covalent bound to Lys residue of apoC) + ATP + Bicarbonate → ADP + Carboxybiotin-carboxyl-carrier protein + proton + hydrogenphosphate  (cytosol)
   Genes: ERR2221147.contigs.RAST.CDS.280 and ERR2221147.contigs.RAST.CDS.1888 and unknown gene and ERR2221147.contigs.RAST.CDS.1890

Benzoate degradation
1. 4-carboxymuconolactone decarboxylase (CMLDC), EC 4.1.1.44
   2-Carboxy-2,5-dihydro-5-oxofuran-2-acetate + proton → 5-Oxo-4,5-dihydrofuran-2-acetate + Carbon dioxide  (cytosol)
   Genes: ERR2221147.contigs.RAST.CDS.2432 or ERR2221147.contigs.RAST.CDS.2433

Plant polysaccharide degradation
1. alpha-dextrin endo-1,6-alpha-glucosidase/ pullulanase (DEXTRAN40e), EC 3.2.1.41
   Dextran 40, 1,6-alpha-D-Glucan + 40 Water → 40 Maltose  (extracellular space)

Sulfur metabolism
1. Sulfite reductase (ferredoxin) (FXXRDO), EC 1.8.7.1
   3 Oxidized ferredoxin + 3 Water + Hydrogen sulfide ⇌ 3 Reduced ferredoxin + 2 proton + Sulfite  (cytosol)
   Genes: ERR2221147.contigs.RAST.CDS.2754
2. Thioredoxin reductase (EC 1.8.1.9) (TRDRr)
   proton + Nicotinamide adenine dinucleotide phosphate - reduced + Oxidized thioredoxin ⇌ Nicotinamide adenine dinucleotide phosphate + Reduced thioredoxin  (cytosol)
   Genes: ERR2221147.contigs.RAST.CDS.2790 or ERR2221147.contigs.RAST.CDS.1327 or ERR2221147.contigs.RAST.CDS.2967 or ERR2221147.contigs.RAST.CDS.1696

tRNA Charging
1. Glutamyl-tRNA synthetase (GLUTRS), EC 6.1.1.17
   ATP + L-glutamate + tRNA (Glu) → AMP + L-Glutamyl-tRNA(Glu) + Diphosphate  (cytosol)
   Genes: ERR2221147.contigs.RAST.CDS.368

Tetrahydrobiopterin metabolism
1. GTP Cyclohydrolase I (GTPCI), EC 3.5.4.16
   GTP + Water → 7,8-dihydroneopterin 3-triphosphate(4-) + Formate + proton  (cytosol)
   Genes: ERR2221147.contigs.RAST.CDS.2183

Miscellaneous
1. Carboxylic Acid Dissociation (H2CO3D), EC 4.2.1.1
   Carbon dioxide + Water ⇌ proton + Bicarbonate  (cytosol)

Nitrogen metabolism
1. nitric oxide dioxygenase (NODOx), EC 1.14.12.17
   Nicotinamide adenine dinucleotide - reduced + 2 Nitric oxide + 2 O2 → proton + Nicotinamide adenine dinucleotide + 2 Nitrate  (cytosol)
   Genes: ERR2221147.contigs.RAST.CDS.1811
2. nitric oxide dioxygenase (NODOy), EC 1.14.12.17
   Nicotinamide adenine dinucleotide phosphate - reduced + 2 Nitric oxide + 2 O2 → proton + Nicotinamide adenine dinucleotide phosphate + 2 Nitrate  (cytosol)
   Genes: ERR2221147.contigs.RAST.CDS.1811

Naphthalene degradation
1. Spore photoproduct lyase (EC 4.1.99.-) (NP2MSUCCS)
   2-Methylnaphthalene + Fumarate → Naphthyl-2-methyl-succinic acid  (cytosol)
   Genes: ERR2221147.contigs.RAST.CDS.411

Unassigned
1. Oxaloacetate Decarboxylase (OAADC), EC 1.1.1.38, 1.1.1.40, 4.1.1.-, 4.1.1.3
   proton + Oxaloacetate → Carbon dioxide + Pyruvate  (cytosol)
   Genes: ERR2221147.contigs.RAST.CDS.1289 or ERR2221147.contigs.RAST.CDS.1286

Propanoate metabolism
1. 2-Oxobutanoate formate lyase (OBTFL), EC 2.3.1.54
   2-Oxobutanoate + Coenzyme A → Formate + Propanoyl-CoA  (cytosol)
   Genes: ERR2221147.contigs.RAST.CDS.659 or ERR2221147.contigs.RAST.CDS.3183 or ERR2221147.contigs.RAST.CDS.2718 or ERR2221147.contigs.RAST.CDS.1200
2. Propionate kinase (PPAKr), EC 2.7.2.1
   ADP + Propanoyl phosphate ⇌ ATP + Propionate  (cytosol)
   Genes: ERR2221147.contigs.RAST.CDS.3535

Oxidative phosphorylation
1. Inorganic Diphosphatase (PPA), EC 3.6.1.1
   Water + Diphosphate → proton + 2 hydrogenphosphate  (cytosol)
   Genes: ERR2221147.contigs.RAST.CDS.1588

Lipoate metabolism
1. RE1944 (RE1944C), EC 2.3.1.65
   ATP + Lipoate ⇌ lipoyl-AMP(1-) + Diphosphate  (cytosol)
   Genes: ERR2221147.contigs.RAST.CDS.2266 or ERR2221147.contigs.RAST.CDS.3246

Biosynthesis of siderophore group nonribosomal peptides
1. Isochorismate pyruvate-lyase (salicylate-forming) (SALCS2), EC 4.1.99.-
   Isochorismate → Pyruvate + Salicylic acid, o-Hydroxybenzoic acid  (cytosol)
   Genes: ERR2221147.contigs.RAST.CDS.411

Selenoamino acid metabolism
1. Selenophosphate Synthase (SELNPS), EC 2.7.9.3
   ATP + Water + Selenide → AMP + hydrogenphosphate + Selenophosphate  (cytosol)
   Genes: ERR2221147.contigs.RAST.CDS.64 or ERR2221147.contigs.RAST.CDS.83